# Septin10
Organism: Rattus norvegicus (translated from human by orthology)
Identifier: Q5PQK1
Protein name: Septin-10

Regulation collected from pathway and interaction resources:
1. Atr acts on Septin10 [SPIKE; PMID 18077418]
2. Binding partners, no direction known: Septin5 [HINT, IntAct; PMID 33961781, 25416956]